A KEGG organism pathway
Organism: Luteolibacter luteus (Prokaryotes > Bacteria > Verrucomicrobiota > Luteolibacter)
Genes are placed on KEGG's reference pathway by orthology. The organism may not use every step.

[Interactions and regulation (reference wiring, genes placed by orthology)]
  D-Ribose activates HHL09_10540 [rbsB].

[Genes]
  HHL09_10540: ABC transporter substrate-binding protein [K10439]
  HHL09_24300: chemotaxis protein CheB [K03412; EC 3.1.1.61, 3.5.1.44]
  HHL09_24305: protein-glutamate O-methyltransferase CheR [K00575; EC 2.1.1.80]
  HHL09_21025: hypothetical protein [K00575; EC 2.1.1.80]

Name of this pathway: Bacterial chemotaxis - Luteolibacter luteus
KEGG pathway luo02030
Class: Cellular Processes > Cell motility
